Organism: Amborella trichopoda
Source: MapMan bin assignment (PLAZA 5.0)

Genes assigned to this bin (3):
- ATR0594G077
- ATR0594G198
- ATR0594G212

MapMan bin: External stimuli response > toxic compounds > arsenic > glutathione-mediated detoxification > class lambda glutathione S-transferase
Identifier: 26.7.2.3.2
Parent bin: External stimuli response > toxic compounds > arsenic > glutathione-mediated detoxification
